A KEGG organism pathway
Organism: Acidipropionibacterium acidipropionici ATCC 4875 (Prokaryotes > Bacteria > Actinomycetota > Acidipropionibacterium)
Projected from a reference pathway through KEGG orthologs, so not all of it need apply to this organism.

Genes:
PACID_13300: Ribonuclease, Rne/Rng family [K08300; EC 3.1.26.12]
PACID_01050: enolase [K01689; EC 4.2.1.11]
PACID_10000: enolase [K01689; EC 4.2.1.11]
pnp (PACID_21680): Polyribonucleotide nucleotidyltransferase [K00962; EC 2.7.7.8]
PACID_14150: ATP-dependent DNA helicase, RecQ family [K03654; EC 5.6.2.4]
rho (PACID_19680): Transcription termination factor Rho [K03628]
cnpD (PACID_15270): HDIG/KH domain-containing protein [K18682; EC 3.1.-.-]
PACID_21630: Zn-dependent hydrolase, RNA-metabolizing, CPSF [K12574; EC 3.1.-.-]
PACID_33140: 6-phosphofructokinase [K00850; EC 2.7.1.11]
dnaK (PACID_07090): Chaperone protein DnaK [K04043]
PACID_09060: 60 kDa chaperonin 1 [K04077; EC 5.6.1.7]
PACID_24930: 60 kDa chaperonin 2 [K04077; EC 5.6.1.7]
ppk (PACID_27580): Polyphosphate kinase [K00937; EC 2.7.4.1]
PACID_33620: tRNA adenylyltransferase [K00974; EC 2.7.7.72, 3.1.3.-, 3.1.4.-]

The pathway described above: RNA degradation - Acidipropionibacterium acidipropionici ATCC 4875
KEGG pathway pbo03018
Class: Genetic Information Processing > Folding, sorting and degradation

The correct processing, quality control and turnover of cellular RNA molecules are critical to many aspects in the expression of genetic information. In eukaryotes, two major pathways of mRNA decay exist and both pathways are initiated by poly(A) shortening of the mRNA. In the 5' to 3' pathway, this is followed by decapping which then permits the 5' to 3' exonucleolytic degradation of transcripts. In the 3' to 5' pathway, the exosome, a large multisubunit complex, plays a key role. The exosome exists in archaeal cells, too. In bacteria, endoribonuclease E, a key enzyme involved in RNA decay and processing, organizes a protein complex called degradosome. RNase E or R interacts with the phosphate-dependent exoribonuclease polynucleotide phosphorylase, DEAD-box helicases, and additional factors in the RNA-degrading complex.
